EMBL GEMs Polaribacter atrinae KACC 17473: Valine, leucine and isoleucine degradation
Organism: Polaribacter atrinae KACC 17473
5 reactions and 4 genes.
The model file names no subsystems; reactions are grouped by the subsystem or pathway that their identifiers have in BiGG, VMH, KEGG or MetaCyc, so a group may be only a fragment of its pathway.

1. 3-hydroxyacyl-CoA dehydratase (3-hydroxyisobutyryl-CoA) (mitochondria), EC 4.2.1.17
   H2O + 2-Methylprop-2-enoyl-CoA → (S)-3-Hydroxyisobutyryl-CoA  (cytosol)

2. 2 Methylprop 2 enoyl CoA  2 Methylbut 2 enoyl CoA, EC 4.2.1.17
   H2O + Trans-2-Methylbut-2-enoyl-CoA ⇌ (S)-3-Hydroxy-2-methylbutyryl-CoA  (cytosol)
   Genes: WP_068448706.1 or WP_068449167.1

3. 3 hydroxyacyl CoA dehydrogenase  2 Methylacetoacetyl CoA, EC 1.1.1.35
   NAD+ + (S)-3-Hydroxy-2-methylbutyryl-CoA ⇌ H+ + NADH + 2-Methyl-3-acetoacetyl-CoA  (cytosol)
   Genes: WP_068450539.1

4. 2-Methylacetyl-CoA thiolase, EC 2.3.1.9
   CoA + 2-Methyl-3-acetoacetyl-CoA → Acetyl-CoA + Propanoyl-CoA  (cytosol)
   Genes: WP_068450535.1

5. 2-oxoisovalerate dehydrogenase (acylating; 3-methyl-2-oxopentanoate), EC 1.2.1.25
   (S)-3-Methyl-2-oxopentanoate + CoA + NAD+ → CO2 + NADH + 2-Methylbutanoyl-CoA  (cytosol)

Genes: WP_068448706.1, WP_068449167.1, WP_068450539.1, WP_068450535.1